# Novobiocin biosynthesis - Corynebacterium xerosis
KEGG pathway cxe00401
Organism: Corynebacterium xerosis (Prokaryotes > Bacteria > Actinomycetota > Corynebacterium)
Genes are placed on KEGG's reference pathway by orthology. The organism may not use every step.
Class: Metabolism > Biosynthesis of other secondary metabolites

Reactions
- L-Tyrosine <=> 3-(4-Hydroxyphenyl)pyruvate. L-Tyrosine + 2-Oxoglutarate <=> 3-(4-Hydroxyphenyl)pyruvate + L-Glutamate (R00734, EC 2.6.1.9). Catalysed by histidinol-phosphate aminotransferase: FOB82_01170, FOB82_06115, FOB82_00415.
- Prephenate => 3-(4-Hydroxyphenyl)pyruvate. Prephenate + NAD+ <=> 3-(4-Hydroxyphenyl)pyruvate + CO2 + NADH + H+ (R01728, EC 1.3.1.12). Catalysed by prephenate dehydrogenase: FOB82_06250.

Compounds on the reference map, across all species
L-Tyrosine; L-Proline; Prephenate; 3-(4-Hydroxyphenyl)pyruvate; Coumermycin A1; Novobiocin; Clorobiocin; 3-Dimethylallyl-4-hydroxyphenylpyruvate; 3-Dimethylallyl-4-hydroxymandelic acid; 3-Dimethylallyl-4-hydroxybenzoate; 3-Dimethylallyl-4-hydroxybenzaldehyde; 3-Dimethylallyl-beta-hydroxy-L-tyrosyl-[pcp]; L-Tyrosyl-[pcp]; beta-Hydroxy-L-tyrosyl-[pcp]; beta-Keto-L-tyrosyl-[pcp]; 2-Hydroxy-beta-keto-L-tyrosyl-[pcp]; 3-Amino-4,7-dihydroxycoumarin; 3-Amino-4,7-dihydroxy-8-chlorocoumarin; L-Prolyl-[pcp]; Chlorobiocic acid; Novclobiocin 105; Novclobiocin 104; Novobiocic acid; Demethyldecarbamoylnovobiocin; Decarbamoylnovobiocin; 3-Methylpyrrole-2,4-dicarboxylic acid; Coumermic acid; Coumermycin D; dTDP-5-dimethyl-L-lyxose; Pyrrole-2-carbonyl-[pcp]; 8-Demethylnovobiocic acid; 5-[[(4,7-Dihydroxy-2-oxo-2H-1-benzopyran-3-yl)amino]carbonyl]-4-methyl-1H-pyrrole-3-carboxylate

Related pathways
- Arginine and proline metabolism; Phenylalanine, tyrosine and tryptophan biosynthesis; Polyketide sugar unit biosynthesis
